Transport, Outer Membrane Porin in Pimelobacter simplex VKM Ac 2033D
Subsystem of EMBL GEMs Pimelobacter simplex VKM Ac 2033D, a genome-scale metabolic model of Pimelobacter simplex VKM Ac 2033D. It holds 69 reactions and 1 gene.
The model file names no subsystems; reactions are grouped by the subsystem or pathway that their identifiers have in BiGG, VMH, KEGG or MetaCyc, so a group may be only a fragment of its pathway.

reaction | equation | compartment | EC | gene rule | PMID
3 hydroxyphenylacetic acid transport via diffusion extracellular to periplasm | 3 Hydroxyphenylacetic acid [extracellular space] ⇌ 3 Hydroxyphenylacetic acid [periplasm] | several | - | - | -
LalaDgluMdap (tripeptide) transport via diffusion (extracellular to periplasm) | L-alanine-D-glutamate-meso-2,6-diaminoheptanedioate [extracellular space] ⇌ L-alanine-D-glutamate-meso-2,6-diaminoheptanedioate [periplasm] | several | - | - | -
Acetaldehyde transport via diffusion (extracellular to periplasm) | Acetaldehyde [extracellular space] ⇌ Acetaldehyde [periplasm] | several | - | - | -
Acetate transport via diffusion (extracellular to periplasm) | Acetate [extracellular space] ⇌ Acetate [periplasm] | several | - | KR76_RS05285 [WP_052138273_1] | -
Adenine transport via diffusion (extracellular to periplasm) | Adenine [extracellular space] ⇌ Adenine [periplasm] | several | - | - | -
GlcNAc-anhMurNAc transport via diffusion (extracellular to periplasm) | N-Acetyl-D-glucosamine(anhydrous)N-Acetylmuramic acid [extracellular space] ⇌ N-Acetyl-D-glucosamine(anhydrous)N-Acetylmuramic acid [periplasm] | several | - | - | -
L-arabinose transport via diffusion (extracellular to periplasm) | L-Arabinose [extracellular space] ⇌ L-Arabinose [periplasm] | several | - | - | -
Arsenite transport via diffusion (extracellular to periplasm) | Arsenite [extracellular space] ⇌ Arsenite [periplasm] | several | - | - | -
Butanesulfonate transport via diffusion (extracellular to periplasm) | Butanesulfonate [extracellular space] ⇌ Butanesulfonate [periplasm] | several | - | KR76_RS05285 [WP_052138273_1] | -
Butyrate transport via diffusion (extracellular to periplasm) | Butyrate (n-C4:0) [extracellular space] ⇌ Butyrate (n-C4:0) [periplasm] | several | - | KR76_RS05285 [WP_052138273_1] | -
Calcium (Ca+2) transport via diffusion (extracellular to periplasm) | Calcium [extracellular space] ⇌ Calcium [periplasm] | several | 3.6.3.8 | KR76_RS05285 [WP_052138273_1] | -
L-Cysteinylglycine transport via diffusion (extracellular to periplasm) | Cys-Gly [extracellular space] ⇌ Cys-Gly [periplasm] | several | - | - | -
Citrate transport via diffusion (extracellular to periplasm) | Citrate [extracellular space] ⇌ Citrate [periplasm] | several | - | - | -
Chloride (Cl-1) transport via diffusion (extracellular to periplasm) | Chloride [extracellular space] ⇌ Chloride [periplasm] | several | - | KR76_RS05285 [WP_052138273_1] | -
CO2 transport via diffusion (extracellular to periplasm) | CO2 [extracellular space] ⇌ CO2 [periplasm] | several | - | KR76_RS05285 [WP_052138273_1] | -
L-carnitine transport via diffusion (extracellular to periplasm) | L-Carnitine [extracellular space] ⇌ L-Carnitine [periplasm] | several | - | - | -
Cytosine transport via diffusion (extracellular to periplasm) | Cytosine [extracellular space] ⇌ Cytosine [periplasm] | several | - | - | -
Copper (Cu+2) transport via diffusion (extracellular to periplasm) | Cu2+ [extracellular space] ⇌ Cu2+ [periplasm] | several | - | KR76_RS05285 [WP_052138273_1] | -
L-cysteine transport via diffusion (extracellular to periplasm) | L-Cysteine [extracellular space] ⇌ L-Cysteine [periplasm] | several | - | - | -
Decanoate transport via diffusion (extracellular to periplasm) | Decanoate (n-C10:0) [extracellular space] ⇌ Decanoate (n-C10:0) [periplasm] | several | - | - | -
Ethanesulfonate transport via diffusion (extracellular to periplasm) | Ethanesulfonate [extracellular space] ⇌ Ethanesulfonate [periplasm] | several | - | KR76_RS05285 [WP_052138273_1] | -
Ethanol transport via diffusion (extracellular to periplasm) | Ethanol [extracellular space] ⇌ Ethanol [periplasm] | several | - | KR76_RS05285 [WP_052138273_1] | -
Iron (II) transport via diffusion (extracellular to periplasm) | Fe2+ [extracellular space] ⇌ Fe2+ [periplasm] | several | - | KR76_RS05285 [WP_052138273_1] | -
Formate transport via diffusion (extracellular to periplasm) | Formate [extracellular space] ⇌ Formate [periplasm] | several | - | KR76_RS05285 [WP_052138273_1] | -
Glucose transport via diffusion (extracellular to periplasm) | D-Glucose [extracellular space] ⇌ D-Glucose [periplasm] | several | - | - | -
D-glucuronat transport via diffusion (extracellular to periplasm) | D-Glucuronate [extracellular space] ⇌ D-Glucuronate [periplasm] | several | - | KR76_RS05285 [WP_052138273_1] | -
L-glutamine transport via diffusion (extracellular to periplasm) | L-Glutamine [extracellular space] ⇌ L-Glutamine [periplasm] | several | - | - | -
L-glutamate transport via diffusion (extracellular to periplasm) | L-Glutamate [extracellular space] ⇌ L-Glutamate [periplasm] | several | - | - | -
Glycine betaine transport via diffusion (extracellular to periplasm) | Glycine betaine [extracellular space] ⇌ Glycine betaine [periplasm] | several | - | - | -
Glycerol transport via diffusion (extracellular to periplasm) | Glycerol [extracellular space] ⇌ Glycerol [periplasm] | several | - | KR76_RS05285 [WP_052138273_1] | -
H2O transport via diffusion (extracellular to periplasm) | H2O [extracellular space] ⇌ H2O [periplasm] | several | - | KR76_RS05285 [WP_052138273_1] (can also be spontaneous) | -
H2s transport via diffusion (extracellular to periplasm) | Hydrogen sulfide [extracellular space] ⇌ Hydrogen sulfide [periplasm] | several | - | - | -
Hydrogen transport via diffusion (extracellular to periplasm) | H2 [extracellular space] ⇌ H2 [periplasm] | several | - | KR76_RS05285 [WP_052138273_1] | -
L-histidine transport via diffusion (extracellular to periplasm) | L-Histidine [extracellular space] ⇌ L-Histidine [periplasm] | several | - | - | -
Proton transport via diffusion (extracellular to periplasm) | H+ [extracellular space] ⇌ H+ [periplasm] | several | - | KR76_RS05285 [WP_052138273_1] | -
Hypoxanthine transport via diffusion (extracellular to periplasm) | Hypoxanthine [extracellular space] ⇌ Hypoxanthine [periplasm] | several | - | KR76_RS05285 [WP_052138273_1] | -
Citrate transport via diffusion extracellular to periplasm | Isocitrate [extracellular space] ⇌ Isocitrate [periplasm] | several | - | - | -
L-isoleucine transport via diffusion (extracellular to periplasm) | L-Isoleucine [extracellular space] ⇌ L-Isoleucine [periplasm] | several | - | KR76_RS05285 [WP_052138273_1] | -
Isethionate transport via diffusion (extracellular to periplasm) | Isethionic acid [extracellular space] ⇌ Isethionic acid [periplasm] | several | - | KR76_RS05285 [WP_052138273_1] | -
Potassium transport via diffusion (extracellular to periplasm) | Potassium [extracellular space] ⇌ Potassium [periplasm] | several | - | KR76_RS05285 [WP_052138273_1] | -
L-leucine transport via diffusion (extracellular to periplasm) | L-Leucine [extracellular space] ⇌ L-Leucine [periplasm] | several | - | KR76_RS05285 [WP_052138273_1] | -
L-lysine transport via diffusion (extracellular to periplasm) | L-Lysine [extracellular space] ⇌ L-Lysine [periplasm] | several | - | KR76_RS05285 [WP_052138273_1] | -
Methanol transport via diffusion (extracellular to periplasm) | Methanol [extracellular space] ⇌ Methanol [periplasm] | several | - | KR76_RS05285 [WP_052138273_1] | -
Magnesium (Mg+2) transport via diffusion (extracellular to periplasm) | Magnesium [extracellular space] ⇌ Magnesium [periplasm] | several | - | KR76_RS05285 [WP_052138273_1] | -
Manganese (Mn+2) transport via diffusion (extracellular to periplasm) | Mn2+ [extracellular space] ⇌ Mn2+ [periplasm] | several | - | KR76_RS05285 [WP_052138273_1] | -
Methanesulfonate transport via diffusion (extracellular to periplasm) | Methanesulfonate [extracellular space] ⇌ Methanesulfonate [periplasm] | several | - | KR76_RS05285 [WP_052138273_1] | -
Sodium transport via diffusion (extracellular to periplasm) | Sodium [extracellular space] ⇌ Sodium [periplasm] | several | - | KR76_RS05285 [WP_052138273_1] | -
Ammonia transport via diffusion (extracellular to periplasm) | Ammonium [extracellular space] ⇌ Ammonium [periplasm] | several | - | KR76_RS05285 [WP_052138273_1] (can also be spontaneous) | -
Nickel transport via diffusion (extracellular to periplasm) | Nickel [extracellular space] ⇌ Nickel [periplasm] | several | - | KR76_RS05285 [WP_052138273_1] | -
Nitrite transport via diffusion (extracellular to periplasm) | Nitrite [extracellular space] ⇌ Nitrite [periplasm] | several | - | KR76_RS05285 [WP_052138273_1] | -
Nitrate transport via diffusion (extracellular to periplasm) | Nitrate [extracellular space] ⇌ Nitrate [periplasm] | several | - | KR76_RS05285 [WP_052138273_1] | -
Octanoate transport via diffusion (extracellular to periplasm) | Octanoate (n-C8:0) [extracellular space] ⇌ Octanoate (n-C8:0) [periplasm] | several | - | - | -
Phenethylacetaldehyde transport via diffusion (extracellular to periplasm) | Phenylacetaldehyde [extracellular space] ⇌ Phenylacetaldehyde [periplasm] | several | - | - | -
Phosphate transport via diffusion (extracellular to periplasm) | Phosphate [extracellular space] ⇌ Phosphate [periplasm] | several | - | KR76_RS05285 [WP_052138273_1] | -
Propionate transport via diffusion | Propionate (n-C3:0) [extracellular space] ⇌ Propionate (n-C3:0) [periplasm] | several | - | KR76_RS05285 [WP_052138273_1] | -
L-Prolinylglycine transport via diffusion (extracellular to periplasm) | L-Prolinylglycine [extracellular space] ⇌ L-Prolinylglycine [periplasm] | several | - | - | -
Putrescine transport via diffusion (extracellular to periplasm) | Putrescine [extracellular space] ⇌ Putrescine [periplasm] | several | - | - | -
Pyridoxamine transport via diffusion (extracellular) | Pyridoxamine [extracellular space] ⇌ Pyridoxamine [periplasm] | several | - | - | -
Pyruvate transport via diffusion (extracellular to periplasm) | Pyruvate [extracellular space] ⇌ Pyruvate [periplasm] | several | - | KR76_RS05285 [WP_052138273_1] | -
Ribose transport via diffusion (extracellular to periplasm) | D-Ribose [extracellular space] ⇌ D-Ribose [periplasm] | several | - | - | -
Shikimate transport via diffusion (extracellular to periplasm) | Shikimate [extracellular space] ⇌ Shikimate [periplasm] | several | - | - | -
Sulfite transport via diffusion (extracellular to periplasm) | Sulfite [extracellular space] ⇌ Sulfite [periplasm] | several | - | KR76_RS05285 [WP_052138273_1] | -
Sulfate transport via diffusion (extracellular to periplasm) | Sulfate [extracellular space] ⇌ Sulfate [periplasm] | several | - | KR76_RS05285 [WP_052138273_1] | -
Sulfoaceate transport via diffusion (extracellular to periplasm) | Sulfoacetate [extracellular space] ⇌ Sulfoacetate [periplasm] | several | - | KR76_RS05285 [WP_052138273_1] | -
D-tartrate transport via diffusion (extracellular to periplasm) | D-tartrate [extracellular space] ⇌ D-tartrate [periplasm] | several | - | - | -
Taurine transport via diffusion (extracellular to periplasm) | Taurine [extracellular space] ⇌ Taurine [periplasm] | several | - | KR76_RS05285 [WP_052138273_1] | -
Uracil transport via diffusion (extracellular to periplasm) | Uracil [extracellular space] ⇌ Uracil [periplasm] | several | - | - | -
L-valine transport via diffusion (extracellular to periplasm) | L-Valine [extracellular space] ⇌ L-Valine [periplasm] | several | - | KR76_RS05285 [WP_052138273_1] | -
Zinc (Zn+2) transport via diffusion (extracellular to periplasm) | Zinc [extracellular space] ⇌ Zinc [periplasm] | several | - | KR76_RS05285 [WP_052138273_1] | -